Organism: Pontibacillus chungwhensis BH030062. Proteins placed by automatic annotation (unreviewed entries).

Sub-pathway: L-leucine from 3-methyl-2-oxobutanoate
Step 1 of 4: 2-isopropylmalate synthase (EC 2.3.3.13). Genes: leuA (N780_01510, A0A0A2V0C7)
  3-methyl-2-oxobutanoate + acetyl-CoA + H2O = (2S)-2-isopropylmalate + CoA + H(+) [RHEA:21524]
Step 2 of 4: 3-isopropylmalate dehydratase (EC 4.2.1.33). Genes: leuD (N780_01525, A0A0A2UWF9), leuC (N780_01520, A0A0A2UZQ4)
  (2R,3S)-3-isopropylmalate = (2S)-2-isopropylmalate [RHEA:32287]
Step 3 of 4: 3-isopropylmalate dehydrogenase (EC 1.1.1.85). Genes: leuB (N780_01515, A0A0A2UVC5)
  (2R,3S)-3-isopropylmalate + NAD(+) = 4-methyl-2-oxopentanoate + CO2 + NADH [RHEA:32271]
Step 4 of 4: branched-chain-amino-acid transaminase (EC 2.6.1.42). Genes: ilvE (N780_01490, A0A0A2UVB9)
  L-isoleucine + 2-oxoglutarate = (S)-3-methyl-2-oxopentanoate + L-glutamate [RHEA:24801]
  L-valine + 2-oxoglutarate = 3-methyl-2-oxobutanoate + L-glutamate [RHEA:24813]
  L-leucine + 2-oxoglutarate = 4-methyl-2-oxopentanoate + L-glutamate [RHEA:18321]

Pathway: L-leucine biosynthesis (amino-acid biosynthesis) in Pontibacillus chungwhensis BH030062.
